Aminosugar metabolism in Lachnospiraceae nov ERR2230083
Subsystem of AGORA2 Lachnospiraceae nov ERR2230083, a genome-scale metabolic model of Lachnospiraceae nov ERR2230083, version 2.01. It holds 12 reactions and 12 genes.
Reactions are grouped by the subsystem they have in other AGORA2 strains.

1. N-Acetylglucosamine-6-Phosphate Deacetylase (AGDC), EC 3.5.1.25
   N-acetyl-D-glucosamine 6-phosphate(2-) + H2O → Acetate + D-Glucosamine 6-phosphate  (cytoplasm)
   Genes: ERR2230083.contigs.RAST.CDS.1988 or ERR2230083.contigs.RAST.CDS.2125
   Rhea 22939; KEGG R02059; MetaNetX MNXR95528

2. Glucosamine-6-Phosphate Deaminase (G6PDA), EC 3.5.99.6
   D-Glucosamine 6-phosphate + H2O → D-Fructose 6-phosphate + Ammonium  (cytoplasm)
   Genes: ERR2230083.contigs.RAST.CDS.1987
   Rhea 12175; KEGG R00765; MetaNetX MNXR99905

3. Glutamine-Fructose-6-Phosphate Transaminase (GF6PTA), EC 2.6.1.16
   D-Fructose 6-phosphate + L-glutamine → D-Glucosamine 6-phosphate + L-glutamate  (cytoplasm)
   Genes: ERR2230083.contigs.RAST.CDS.2015
   MetaNetX MNXR100107

4. Hexosaminidase (AHEXASE3), EC 3.2.1.52
   N,N-diacetylchitobiose + H2O ⇌ 2 N-acetyl-D-glucosamine  (cytoplasm)
   Genes: ERR2230083.contigs.RAST.CDS.2693
   MetaNetX MNXR5635

5. CMP Sialic Acid Synthase (CMPSAS), EC 2.7.7.43
   N-acetylneuraminate + CTP → CMP-N-acetyl-beta-neuraminate(2-) + Diphosphate  (cytoplasm)
   Genes: ERR2230083.contigs.RAST.CDS.670
   MetaNetX MNXR68555

6. UDP-N-Acetylglucosamine Diphosphorylase (UAGDP), EC 2.7.7.23
   N-Acetyl-D-glucosamine 1-phosphate + H+ + UTP → Diphosphate + UDP-N-acetyl-alpha-D-glucosamine(2-)  (cytoplasm)
   Genes: ERR2230083.contigs.RAST.CDS.1371 and unknown gene
   MetaNetX MNXR105033

7. UDP-N-acetylglucosamine 2-epimerase (UAG2E), EC 5.1.3.14
   UDP-N-acetyl-alpha-D-glucosamine(2-) ⇌ UDP-N-acetyl-D-mannosamine  (cytoplasm)
   Genes: ERR2230083.contigs.RAST.CDS.3379
   MetaNetX MNXR55976

8. beta-1,4-N-acetylmannosaminyltransferase (UACMAMAT), EC 2.4.1.187
   UDP-N-acetyl-D-mannosamine + Undecaprenyl diphospho N-acetyl-glucosamine ⇌ N-Acetyl-beta-D-mannosaminyl-1,4-N-acetyl-D- glucosaminyldiphosphoundecaprenol + H+ + UDP  (cytoplasm)
   MetaNetX MNXR71097

9. UDP-N-acetyl-D-glucosamine 2-epimerase (Hydrolysis) (UAG2EMA), EC 3.2.1.183, 5.1.3.14, 5.1.3.7
   H2O + UDP-N-acetyl-alpha-D-glucosamine(2-) ⇌ N-acetyl-D-mannosamine + H+ + UDP  (cytoplasm)
   Genes: ERR2230083.contigs.RAST.CDS.3379
   KEGG R00414; MetaNetX MNXR105025

10. UDP-N-Acetylglucosamine 4-Epimerase (UAG4E), EC 5.1.3.7
   UDP-N-acetyl-alpha-D-glucosamine(2-) ⇌ UDP-N-acetyl-D-galactosamine(2-)  (cytoplasm)
   Genes: ERR2230083.contigs.RAST.CDS.1739
   MetaNetX MNXR55978

11. UDP-N-acetylglucosamine 1-carboxyvinyltransferase (EC 2.5.1.7) (UAGCVT_r)
   Phosphoenolpyruvate + UDP-N-acetyl-alpha-D-glucosamine(2-) ⇌ phosphate + UDP-N-acetyl-3-O-(1-carboxyvinyl)-D-glucosamine  (cytoplasm)
   Genes: ERR2230083.contigs.RAST.CDS.2869 or ERR2230083.contigs.RAST.CDS.1940
   MetaNetX MNXR55980

12. UDPgalactopyranose mutase (UDPGALM), EC 5.4.99.9
   UDP-D-galactose(2-) → UDP-D-galacto-1,4-furanose  (cytoplasm)
   Genes: ERR2230083.contigs.RAST.CDS.2539
   MetaNetX MNXR55999